Fatty Acid Degradation in Thalassospira australica NP3b2
Subsystem of EMBL GEMs Thalassospira australica NP3b2, a genome-scale metabolic model of Thalassospira australica NP3b2. It holds 3 reactions and 4 genes.
The model file names no subsystems; reactions are grouped by the subsystem or pathway that their identifiers have in BiGG, VMH, KEGG or MetaCyc, so a group may be only a fragment of its pathway.

reaction | equation | compartment | EC | gene rule | PMID
Acyl-CoA dehydrogenase (butanoyl-CoA) | Crotonoyl-CoA + H+ + NADH => Butanoyl-CoA + NAD+ | cytosol | 1.3.99.2 | WP_033067843.1 or WP_033069727.1 | -
Acyl-CoA dehydrogenase (hexanoyl-CoA) | H+ + Trans-Hex-2-enoyl-CoA + NADH => Hexanoyl-CoA (n-C6:0CoA) + NAD+ | cytosol | 1.3.1.44 | WP_033067843.1 or WP_033069727.1 | -
Fatty acid  CoA ligase  tetradecanoate | ATP + CoA + Tetradecanoate (n-C14:0) => AMP + Diphosphate + Tetradecanoyl-CoA (n-C14:0CoA) | cytosol | - | WP_033070700.1 or WP_081944291.1 | -

Genes: WP_033067843.1, WP_033069727.1, WP_033070700.1, WP_081944291.1